Pathway: Sphingolipid metabolism - Reichenbachiella carrageenanivorans
KEGG pathway rcg00600
Organism: Reichenbachiella carrageenanivorans (Prokaryotes > Bacteria > Bacteroidota > Reichenbachiella)
The steps and any description are KEGG's general ones. This genome's genes are matched to them by orthology.
Class: Metabolism > Lipid metabolism

Reactions
  Palmitoyl-CoA => 3-Dehydrosphinganine. Palmitoyl-CoA + L-Serine <=> 3-Dehydrosphinganine + CoA + CO2 (R01281, EC 2.3.1.50). Catalysed by serine palmitoyltransferase: N7E81_02520.
  3-Dehydrosphinganine => Oxidized ceramide. 3-Dehydrosphinganine + Acyl-CoA <=> Oxidized ceramide + CoA (R13552, EC 2.3.1.-). Catalysed by bacterial ceramide synthase: N7E81_02515.
  Oxidized ceramide <=> Dihydroceramide (R13564, EC 1.-.-.-). Catalysed by ceramide reductase: N7E81_02525.
  Digalactosylceramide => Galactosylceramide. Digalactosylceramide + H2O <=> Galactosylceramide + D-Galactose (R04019, EC 3.2.1.22). Catalysed by alpha-galactosidase: N7E81_07700, N7E81_07725, N7E81_08235, N7E81_12170.
  Sulfatide => Galactosylceramide. Sulfatide + H2O <=> Galactosylceramide + Sulfate (R04856, EC 3.1.6.1). Catalysed by arylsulfatase: N7E81_10935, N7E81_11310, N7E81_15595, N7E81_15600.
  Lactosylceramide => Glucosylceramide. Lactosylceramide + H2O <=> Glucosylceramide + D-Galactose (R03355, EC 3.2.1.23). Catalysed by beta-galactosidase: N7E81_08255, N7E81_08265, N7E81_10760, N7E81_10860, N7E81_18670.
  Gangliotriaosylceramide-II3 sulfate => Lactosylceramide sulfate. Gangliotriaosylceramide-II3 sulfate + H2O <=> Lactosylceramide sulfate + N-Acetyl-D-galactosamine (R12963, EC 3.2.1.52). Catalysed by hexosaminidase: N7E81_17350, N7E81_19185.
  Globoside => alpha-D-Galactosyl-(1->4)-beta-D-galactosyl-(1->4)-beta-D-glucosyl-(1<->1)-ceramide. alpha-D-Galactosyl-(1->4)-beta-D-galactosyl-(1->4)-beta-D-glucosyl-(1<->1)-ceramide + N-Acetyl-D-galactosamine <=> Globoside + H2O (R04184, EC 3.2.1.52). Catalysed by hexosaminidase: N7E81_17350, N7E81_19185.
  alpha-D-Galactosyl-(1->4)-beta-D-galactosyl-(1->4)-beta-D-glucosyl-(1<->1)-ceramide => Lactosylceramide. alpha-D-Galactosyl-(1->4)-beta-D-galactosyl-(1->4)-beta-D-glucosyl-(1<->1)-ceramide + H2O <=> D-Galactose + Lactosylceramide (R03618, EC 3.2.1.22). Catalysed by alpha-galactosidase: N7E81_07700, N7E81_07725, N7E81_08235, N7E81_12170.
  N-Acetyl-D-galactosaminyl-(N-acetylneuraminyl)-D-galactosyl-D-glucosylceramide => GM3. N-Acetyl-D-galactosaminyl-(N-acetylneuraminyl)-D-galactosyl-D-glucosylceramide + H2O <=> GM3 + N-Acetyl-D-galactosamine (R04586, EC 3.2.1.52). Catalysed by hexosaminidase: N7E81_17350, N7E81_19185.
  GA2 => Lactosylceramide. GA2 + H2O <=> Lactosylceramide + N-Acetyl-D-galactosamine (R03492, EC 3.2.1.52). Catalysed by hexosaminidase: N7E81_17350, N7E81_19185.
